Fibrinogen

Organism: Mus musculus

Subunits:
Fibrinogen alpha chain (Fga, UniProt Q99K47). Cleaved by the protease thrombin to yield monomers which, together with fibrinogen beta (FGB) and fibrinogen gamma (FGG), polymerize to form an insoluble fibrin matrix. Fibrin has a major function in hemostasis as one of the primary components of blood clots (PubMed:7649481). In addition, functions during the early stages of wound repair to stabilize the lesion and guide cell migration during re-epithelialization (PubMed:11389004). Was originally thought to be essential for platelet aggregation, based on in vitro studies using anticoagulated blood (PubMed:7649481). However, subsequent studies have shown that it is not absolutely required for thrombus formation in vivo (PubMed:10930441). Enhances expression of SELP in activated platelets via an ITGB3-dependent pathway (PubMed:19332769). Maternal fibrinogen is essential for successful pregnancy (PubMed:7649481). Fibrin deposition is also associated with infection, where it protects against IFNG-mediated hemorrhage (PubMed:12629066). May also facilitate the immune response via both innate and T-cell mediated pathways (PubMed:23487423).
Fibrinogen beta chain (Fgb, UniProt Q91ZP1). Cleaved by the protease thrombin to yield monomers which, together with fibrinogen alpha (FGA) and fibrinogen gamma (FGG), polymerize to form an insoluble fibrin matrix. Fibrin has a major function in hemostasis as one of the primary components of blood clots. In addition, functions during the early stages of wound repair to stabilize the lesion and guide cell migration during re-epithelialization. Was originally thought to be essential for platelet aggregation, based on in vitro studies using anticoagulated blood. However, subsequent studies have shown that it is not absolutely required for thrombus formation in vivo. Enhances expression of SELP in activated platelets via an ITGB3-dependent pathway. Maternal fibrinogen is essential for successful pregnancy. Fibrin deposition is also associated with infection, where it protects against IFNG-mediated hemorrhage. May also facilitate the immune response via both innate and T-cell mediated pathways.
Fibrinogen gamma chain (Fgg, UniProt Q91ZP0). Together with fibrinogen alpha (FGA) and fibrinogen beta (FGB), polymerizes to form an insoluble fibrin matrix (By similarity). Fibrin has a major function in hemostasis as one of the primary components of blood clots (By similarity). In addition, functions during the early stages of wound repair to stabilize the lesion and guide cell migration during re-epithelialization (By similarity). Was originally thought to be essential for platelet aggregation, based on in vitro studies using anticoagulated blood. However, subsequent studies have shown that it is not absolutely required for thrombus formation in vivo (By similarity). Enhances expression of SELP in activated platelets via an ITGB3-dependent pathway (PubMed:19332769). Maternal fibrinogen is essential for successful pregnancy (By similarity). Fibrin deposition is also associated with infection, where it protects against IFNG-mediated hemorrhage (By similarity). May also facilitate the immune response via both innate and T-cell mediated pathways (By similarity).

Reactions it takes part in:
Fibrinogen => Fibrin (loose); catalysed by Thrombin